Organism: Glycine max
Source: MapMan bin assignment (PLAZA 5.0)

Component (6):
- LOC100812368 (transcription factor E2FB)
- LOC100811762 (transcription factor E2FA)
- LOC100811650 (transcription factor E2FC)
- LOC100819817 (transcription factor E2FB)
- LOC100809283 (transcription factor E2FA)
- LOC100797301 (transcription factor E2FC)

Component DPa/b (4):
- LOC100797603 (transcription factor-like protein DPB)
- LOC100781272 (transcription factor-like protein DPB)
- LOC100800599 (transcription factor-like protein DPB-like)
- LOC100798342 (transcription factor-like protein DPB-like)

MapMan bin: Cell cycle organisation > cell cycle control > regulation > MuvB/DREAM regulatory complexes > E2F-DP dimer
Identifier: 13.1.2.1.4
Parent bin: Cell cycle organisation > cell cycle control > regulation > MuvB/DREAM regulatory complexes
Child terms with annotated genes: Cell cycle organisation > cell cycle control > regulation > MuvB/DREAM regulatory complexes > E2F-DP dimer > component E2F (6); Cell cycle organisation > cell cycle control > regulation > MuvB/DREAM regulatory complexes > E2F-DP dimer > component DPa/b (4)
